A KEGG organism pathway
Organism: Levilactobacillus zymae (Prokaryotes > Bacteria > Bacilli > Levilactobacillus)
The steps and any description are KEGG's general ones. This genome's genes are matched to them by orthology.

Genes
  LZ3411_0727: Exonuclease [K02342; EC 2.7.7.7]
  LZ3411_1154: DNA polymerase III alpha subunit [K02337; EC 2.7.7.7]
  LZ3411_1081: DNA polymerase III alpha subunit [K03763; EC 2.7.7.7]
  LZ3411_0630: DNA polymerase III subunits gamma and tau [K02343; EC 2.7.7.7]
  LZ3411_0647: DNA polymerase III delta prime subunit [K02341; EC 2.7.7.7]
  LZ3411_1023: DNA polymerase III delta subunit [K02340; EC 2.7.7.7]
  LZ3411_0002: DNA polymerase III beta subunit [K02338; EC 2.7.7.7]
  LZ3411_0025: Replicative DNA helicase [K02314; EC 5.6.2.3]
  LZ3411_1145: DNA primase [K02316; EC 2.7.7.101]
  LZ3411_0010: Single-stranded DNA-binding protein [K03111]
  LZ3411_1311: Ribonuclease HI, Bacillus nonfunctional homolog [K03469; EC 3.1.26.4]
  LZ3411_1942: Ribonuclease HI [K03469; EC 3.1.26.4]
  LZ3411_1192: Ribonuclease HII [K03470; EC 3.1.26.4]
  LZ3411_1479: DNA polymerase I [K02335; EC 2.7.7.7]
  LZ3411_0792: DNA ligase [K01972; EC 6.5.1.2]

The pathway described above: DNA replication - Levilactobacillus zymae
KEGG pathway lzy03030
Class: Genetic Information Processing > Replication and repair

A complex network of interacting proteins and enzymes is required for DNA replication. Generally, DNA replication follows a multistep enzymatic pathway. At the DNA replication fork, a DNA helicase (DnaB or MCM complex) precedes the DNA synthetic machinery and unwinds the duplex parental DNA in cooperation with the SSB or RPA. On the leading strand, replication occurs continuously in a 5 to 3 direction, whereas on the lagging strand, DNA replication occurs discontinuously by synthesis and joining of short Okazaki fragments. In prokaryotes, the leading strand replication apparatus consists of a DNA polymerase (pol III core), a sliding clamp (beta), and a clamp loader (gamma delta complex). The DNA primase (DnaG) is needed to form RNA primers. Normally, during replication of the lagging-strand DNA template, an RNA primer is removed either by an RNase H or by the 5 to 3 exonuclease activity of DNA pol I, and the DNA ligase joins the Okazaki fragments. In eukaryotes, three DNA polymerases (alpha, delta, and epsilon) have been identified. DNA primase forms a permanent complex with DNA polymerase alpha. PCNA and RFC function as a clamp and a clamp loader. FEN 1 and RNase H1 remove the RNA from the Okazaki fragments and DNA ligase I joins the DNA.
